Methionine Metabolism in Nitrosococcus halophilus Nc 4
Subsystem of EMBL GEMs Nitrosococcus halophilus Nc 4, a genome-scale metabolic model of Nitrosococcus halophilus Nc 4. It holds 12 reactions and 13 genes.
The model file names no subsystems; reactions are grouped by the subsystem or pathway that their identifiers have in BiGG, VMH, KEGG or MetaCyc, so a group may be only a fragment of its pathway.

1. Homoserine O-succinyltransferase, EC 2.3.1.46
   L-Homoserine + Succinyl-CoA → CoA + O-Succinyl-L-homoserine  (cytosol)
   Genes: WP_013032542.1

2. Adenosylhomocysteinase, EC 3.3.1.1
   S-Adenosyl-L-homocysteine + H2O ⇌ Adenosine + L-Homocysteine  (cytosol)
   Genes: WP_013031602.1 or WP_013032876.1

3. Homocysteine S-methyltransferase, EC 2.1.1.10
   S-Adenosyl-L-methionine + L-Homocysteine → S-Adenosyl-L-homocysteine + H+ + L-Methionine  (cytosol)
   Genes: WP_013033913.1

4. Cytosine 5 methyltransferase, EC 2.1.1.37
   S-Adenosyl-L-methionine + Cytosine ⇌ S-Adenosyl-L-homocysteine + H+ + 5-Methylcytosine  (cytosol)

5. Methionine adenosyltransferase, EC 2.5.1.6
   ATP + H2O + L-Methionine → S-Adenosyl-L-methionine + Phosphate + Diphosphate  (cytosol)
   Genes: WP_013032438.1 or WP_041355357.1

6. Methionine g lyase, EC 4.4.1.11
   H2O + L-Methionine → 2-Oxobutanoate + Ammonium + Methanethiol  (cytosol)
   Genes: WP_013033604.1

7. Methionine oxidation (spontaneous)
   Hydrogen peroxide + L-Methionine → H2O + L-Methionine Sulfoxide  (cytosol)
   Genes: none (spontaneous)

8. L-methionine-S-oxide reductase, EC 1.8.4.14
   L-Methionine Sulfoxide + Reduced thioredoxin → H2O + L-Methionine + Oxidized thioredoxin  (cytosol)
   Genes: WP_013033875.1 or (WP_013033829.1 and WP_013034589.1)

9. Methionine oxidation 2 (spontaneous)
   Hydrogen peroxide + L-Methionine → H2O + L-methionine-R-sulfoxide  (cytosol)
   Genes: none (spontaneous)

10. L-methionine-R-sulfoxide reductase, EC 1.8.4.14
   L-methionine-R-sulfoxide + Reduced thioredoxin → H2O + L-Methionine + Oxidized thioredoxin  (cytosol)
   Genes: WP_013033492.1 or WP_013033875.1 or (WP_013033492.1 and WP_013034589.1)

11. Methionine synthase, EC 2.1.1.13
   5-Methyltetrahydrofolate + L-Homocysteine → H+ + L-Methionine + 5,6,7,8-Tetrahydrofolate  (cytosol)
   Genes: WP_013032297.1 or WP_013033478.1

12. METS, EC 2.1.1.13
   5-Methyltetrahydrofolate + L-Homocysteine → L-Methionine + 5,6,7,8-Tetrahydrofolate  (cytosol)
   Genes: WP_013032297.1 or WP_013033478.1